Pathway: Arginine and proline metabolism - Caproicibacterium argilliputei
KEGG pathway carl00330
Organism: Caproicibacterium argilliputei (Prokaryotes > Bacteria > Clostridia > Caproicibacterium)
The steps and any description are KEGG's general ones. This genome's genes are matched to them by orthology.
Only part of this genome's gene assignments is listed here.
Class: Metabolism > Amino acid metabolism

Proline biosynthesis, glutamate => proline (module M00015, complete in this genome)
Step 1: L-Glutamate => L-Glutamyl 5-phosphate. ATP + L-Glutamate <=> ADP + L-Glutamyl 5-phosphate (R00239, EC 2.7.2.11). Catalysed by glutamate 5-kinase: proB (PXC00_13695).
Step 2: L-Glutamyl 5-phosphate => L-Glutamate 5-semialdehyde. L-Glutamate 5-semialdehyde + Orthophosphate + NADP+ <=> L-Glutamyl 5-phosphate + NADPH + H+ (R03313, EC 1.2.1.41). Catalysed by glutamate-5-semialdehyde dehydrogenase: PXC00_13690.
Step 3: L-Glutamate 5-semialdehyde <=> (S)-1-Pyrroline-5-carboxylate. L-Glutamate 5-semialdehyde <=> (S)-1-Pyrroline-5-carboxylate + H2O (R03314). Non-enzymatic.
Step 4: (S)-1-Pyrroline-5-carboxylate <=> L-Proline. L-Proline + NADP+ <=> (S)-1-Pyrroline-5-carboxylate + NADPH + H+ (R01251, EC 1.5.1.2). Catalysed by pyrroline-5-carboxylate reductase: proC (PXC00_10865).

Further reactions
  N-Acetylputrescine => N4-Acetylaminobutanal. N-Acetylputrescine + H2O + Oxygen <=> N4-Acetylaminobutanal + Ammonia + Hydrogen peroxide (R04025, EC 1.4.3.4). Catalysed by monoamine oxidase: PXC00_07970.
  (S)-1-Pyrroline-5-carboxylate <=> L-Proline. L-Proline + NAD+ <=> (S)-1-Pyrroline-5-carboxylate + NADH + H+ (R01248, EC 1.5.1.2). Catalysed by pyrroline-5-carboxylate reductase: proC.
  Putrescine => N-Acetylputrescine. Acetyl-CoA + Putrescine <=> CoA + N-Acetylputrescine (R01154, EC 2.3.1.57). Catalysed by diamine N-acetyltransferase: PXC00_13390.
  L-1-Pyrroline-3-hydroxy-5-carboxylate => Hydroxyproline. Hydroxyproline + NAD+ <=> L-1-Pyrroline-3-hydroxy-5-carboxylate + NADH + H+ (R03291, EC 1.5.1.2). Catalysed by pyrroline-5-carboxylate reductase: proC.
  L-1-Pyrroline-3-hydroxy-5-carboxylate => Hydroxyproline. Hydroxyproline + NADP+ <=> L-1-Pyrroline-3-hydroxy-5-carboxylate + NADPH + H+ (R03293, EC 1.5.1.2). Catalysed by pyrroline-5-carboxylate reductase: proC.

Modules complete in this genome
  Proline biosynthesis, glutamate => proline (M00015)
